One subsystem of KBase model GCF_000517625.1, a genome-scale metabolic model of Halostagnicola larsenii XH-48: 19 reactions and 16 genes.
The model file names no subsystems; reactions are grouped by the subsystem or pathway that their identifiers have in BiGG, VMH, KEGG or MetaCyc, so a group may be only a fragment of its pathway.

1. ATP:shikimate 3-phosphotransferase, EC 2.7.1.71
   ATP + Shikimate <=> ADP + H+ + 3-phosphoshikimate  (cytosol)
   Genes: HALLA_RS18915

2. Phosphoenolpyruvate:3-phosphoshikimate 5-O-(1-carboxyvinyl)-transferase, EC 2.5.1.19
   Phosphoenolpyruvate + 3-phosphoshikimate <=> Phosphate + 5-O--1-Carboxyvinyl-3-phosphoshikimate  (cytosol)
   Genes: aroA

3. 5-O-(1-Carboxyvinyl)-3-phosphoshikimate phosphate-lyase (chorismate-forming), EC 4.2.3.5
   5-O--1-Carboxyvinyl-3-phosphoshikimate => Phosphate + Chorismate  (cytosol)
   Genes: aroC

4. Chorismate pyruvate-lyase (amino-accepting), EC 4.1.3.27
   L-Glutamine + Chorismate => Pyruvate + L-Glutamate + H+ + Anthranilate  (cytosol)
   Genes: trpG and trpE

5. N-(5-Phospho-D-ribosyl)anthranilate:pyrophosphate phosphoribosyl-transferase, EC 2.4.2.18
   Anthranilate + PRPP => PPi + H+ + N-5-phosphoribosyl-anthranilate  (cytosol)
   Genes: trpD

6. N-(5-Phospho-beta-D-ribosyl)anthranilate ketol-isomerase, EC 5.3.1.24
   N-5-phosphoribosyl-anthranilate <=> 1-(2-carboxyphenylamino)-1-deoxyribulose 5-phosphate  (cytosol)
   Genes: HALLA_RS09245

7. 1-(2-Carboxyphenylamino)-1-deoxy-D-ribulose-5-phosphate carboxy-lyase(cyclizing), EC 4.1.1.48
   H+ + 1-(2-carboxyphenylamino)-1-deoxyribulose 5-phosphate => H2O + CO2 + Indoleglycerol phosphate  (cytosol)
   Genes: trpC

8. (1S,2R)-1-C-(indol-3-yl)glycerol 3-phosphate D-glyceraldehyde-3-phosphate-lyase, EC 4.1.2.8, 4.2.1.20
   Indoleglycerol phosphate <=> Glyceraldehyde3-phosphate + indol  (cytosol)
   Genes: trpB and trpB and trpA

9. L-serine hydro-lyase (adding indole; L-tryptophan-forming), EC 4.2.1.122, 4.2.1.20
   L-Serine + indol => H2O + L-Tryptophan  (cytosol)
   Genes: trpB and trpB and trpA

10. chorismate pyruvate-lyase (amino-accepting; anthranilate-forming), EC 4.1.3.27
   NH3 + Chorismate => H2O + Pyruvate + H+ + Anthranilate  (cytosol)
   Genes: trpG and trpE

11. Chorismate pyruvatemutase, EC 5.4.99.5
   Chorismate => Prephenate  (cytosol)

12. Prephenate:NAD+ oxidoreductase(decarboxylating), EC 1.3.1.12
   NAD + Prephenate => NADH + CO2 + p-hydroxyphenylpyruvate  (cytosol)
   Genes: HALLA_RS04245

13. Prephenate:NADP+ oxidoreductase(decarboxylating), EC 1.3.1.13
   NADP + Prephenate => NADPH + CO2 + p-hydroxyphenylpyruvate  (cytosol)
   Genes: HALLA_RS04245

14. prephenate hydro-lyase (decarboxylating; phenylpyruvate-forming), EC 4.2.1.51, 4.2.1.91
   H+ + Prephenate => H2O + CO2 + Phenylpyruvate  (cytosol)
   Genes: pheA

15. L-arogenate:2-oxoglutarate aminotransferase, EC 2.6.1.57, 2.6.1.78
   Oxaloacetate + Pretyrosine <=> L-Aspartate + Prephenate  (cytosol)
   Genes: hisC

16. Shikimate:NADP+ 3-oxidoreductase, EC 1.1.1.25, 1.1.1.282
   NADP + Shikimate <=> NADPH + H+ + 3-Dehydroshikimate  (cytosol)
   Genes: HALLA_RS02525

17. Phosphoenolpyruvate:D-erythrose-4-phosphate C-(1-carboxyvinyl)transferase (phosphate hydrolysing, 2-carboxy-2-oxoethyl-forming), EC 2.5.1.54, 4.1.2.15
   H2O + Phosphoenolpyruvate + D-Erythrose4-phosphate => Phosphate + DAHP  (cytosol)

18. 2-Dehydro-3-deoxy-D-arabino-heptonate 7-phosphate phosphate-lyase (cyclyzing), EC 4.2.3.4
   DAHP => Phosphate + 5-Dehydroquinate  (cytosol)
   Genes: HALLA_RS02905

19. 3-Dehydroquinate hydro-lyase, EC 4.2.1.10
   5-Dehydroquinate => H2O + 3-Dehydroshikimate  (cytosol)
   Genes: HALLA_RS16400

Subsystem: Phenylalanine, tyrosine and tryptophan biosynthesis